Ubiquinone biosynthesis in Salinivibrio kushneri AL184

Genome GCF_005280275.1 (Gammaproteobacteria); 7 of 9 orthologous groups present.

- UbiC, Chorismate lyase (COG3161; EC 4.1.3.40): FCN78_RS00455 (WP_069361982.1, 180 aa)
  chorismate = 4-hydroxybenzoate + pyruvate
- UbiA, 4-hydroxybenzoate polyprenyltransferase (COG0382; EC 2.5.1.39): FCN78_RS00460 (WP_077659103.1, 284 aa)
  an all-trans-polyprenyl diphosphate + 4-hydroxybenzoate = a 4-hydroxy-3-(all-trans-polyprenyl)benzoate + diphosphate
- UbiD, 3-polyprenyl-4-hydroxybenzoate decarboxylase catalytic subunit (COG0043; EC 4.1.1.98): FCN78_RS00300 (WP_069361795.1, 489 aa)
  a 4-hydroxy-3-(all-trans-polyprenyl)benzoate + H(+) = a 2-(all-trans-polyprenyl)phenol + CO2
- UbiX, 3-polyprenyl-4-hydroxybenzoate decarboxylase partner subunit (COG0163; EC 2.5.1.129): FCN78_RS11495 (WP_069361670.1, 206 aa)
  dimethylallyl phosphate + FMNH2 = prenylated FMNH2 + phosphate
- UbiH, 2-polyprenyl-6-methoxyphenol hydroxylase (COG0654; EC 1.14.13.240): FCN78_RS02645 (WP_077659089.1, 396 aa), FCN78_RS02650 (WP_077659090.1, 410 aa), FCN78_RS03900 (WP_077658812.1, 386 aa)
  a 2-(all-trans-polyprenyl)phenol + NADPH + O2 + H(+) = a 3-(all-trans-polyprenyl)benzene-1,2-diol + NADP(+) + H2O
- AarF, Probable protein kinase of UbiI (COG0661): FCN78_RS00210 (WP_077659754.1, 548 aa), FCN78_RS06355 (WP_201258637.1, 446 aa)
- UbiG, 2-polyprenyl-6-hydroxyphenol methylase (COG2227; EC 2.1.1.222): FCN78_RS05040 (WP_077658870.1, 236 aa), FCN78_RS08460 (WP_167483331.1, 497 aa), FCN78_RS12575 (WP_077457397.1, 213 aa)
  a 3-(all-trans-polyprenyl)benzene-1,2-diol + S-adenosyl-L-methionine = a 2-methoxy-6-(all-trans-polyprenyl)phenol + S-adenosyl-L-homocysteine + H(+)
Not found in this genome: COQ7 (COG2941), COQ4 (COG5031)
